# Mycolic acid biosynthesis - Candidatus Purcelliella pentastirinorum
KEGG pathway ppet00074
Organism: Candidatus Purcelliella pentastirinorum (Prokaryotes > Bacteria > Enterobacteria > Purcelliella)
Projected from a reference pathway through KEGG orthologs, so not all of it need apply to this organism.
Class: Metabolism > Lipid metabolism

Mycolic acids are alpha-alkyl, beta-hydroxy long-chain fatty acids, which are essential components of the cell walls of mycobacteria and related bacteria such as Nocardia and Rhodococcus. The structures of mycolic acids are composed of a meromycolic chain and an alpha-branch. Functional groups and carbon chain lengths vary depending on the genus, species and strain levels of bacteria. Corynebacteria also synthesize mycolic acids, called corynomycolic acids, which are shorter and less modified than mycobacterial mycolic acids. In mycobacteria, the biosynthetic pathway starts with de novo synthesis and elongation of fatty acids by FAS I and FAS II, respectively. FAS II products undergo further elongation, desaturation and modification to produce meromycolic acids, while carboxylation of very-long-chain acyl-CoA further elongated by FAS I yields carboxyacyl-CoA (alpha-branch). Mycolic beta-ketoester formed by condensation of the activated meromycolic chain and the carboxylated acyl chain, upon reduction, leads to the mature mycolate, TMM (trehalose monomycolate). Mycolyltransferase (Ag85) then catalyzes the transfer of a mycolate from TMM to the cell wall arabinogalactan and to other TMMs to form mAGP and TDM (trehalose dimycolate), respectively.

Reactions:
  Malonyl-CoA + Acyl-carrier protein => Malonyl-[acyl-carrier protein]. Malonyl-CoA + Acyl-carrier protein <=> CoA + Malonyl-[acyl-carrier protein] (R01626, EC 2.3.1.39). Catalysed by [acyl-carrier-protein] S-malonyltransferase: C9I82_141.
  Apo-[acyl-carrier protein] => Acyl-carrier protein. CoA + Apo-[acyl-carrier protein] <=> Adenosine 3',5'-bisphosphate + Acyl-carrier protein (R01625, EC 2.7.8.7). Catalysed by holo-[acyl-carrier protein] synthase: C9I82_365.

Other genes on the map:
  C9I82_143: Acyl carrier protein [K02078]
